Phosphatidylethanolamine biosynthesis in Coniophora puteana RWD-64-598 SS2

Class: Phospholipid metabolism. Proteins placed by automatic annotation (unreviewed entries).

Sub-pathway: phosphatidylethanolamine from CDP-diacylglycerol
Step 2 of 2: phosphatidylserine decarboxylase (EC 4.1.1.65). Genes: PSD2 (CONPUDRAFT_100554, A0A5M3MZJ4), PSD1 (CONPUDRAFT_94328, A0A5M3N3W3)
  a 1,2-diacyl-sn-glycero-3-phospho-L-serine + H(+) = a 1,2-diacyl-sn-glycero-3-phosphoethanolamine + CO2 [RHEA:20828]
